# Redox homeostasis > thiol-based redox regulation > thioredoxin activities > nucleoredoxin

Organism: Zostera marina
Source: MapMan bin assignment (PLAZA 5.0)

Genes assigned to this bin (1):
- Zosma04g18350

Identifier: 10.4.3.8
Parent bin: Redox homeostasis > thiol-based redox regulation > thioredoxin activities
